Organism: Malus domestica
Source: MapMan bin assignment (PLAZA 5.0)

Subgroup 1 (44):
MD13G1030700, MD09G1035100, MD11G1255700, MD09G1049000, MD14G1056300, MD04G1061200, MD01G1226600, MD00G1036300, MD15G1062900, MD17G1035400, MD06G1054800, MD02G1216800, MD07G1156200, MD01G1036200, MD02G1192800, MD12G1100600, MD08G1075500, MD16G1076000, MD06G1187600, MD14G1094700, MD06G1032300, MD07G1002500, MD02G1152500, MD02G1318700, MD13G1236500,
MD07G1297100, MD13G1079500, MD13G1025200, MD16G1027800, MD12G1055800, MD15G1266900, MD13G1196700, MD15G1319800, MD13G1074800, MD16G1079400, MD06G1025900, MD03G1235200, MD17G1049000, MD15G1302900, MD14G1056200, MD08G1075400, MD16G1241700, MD08G1188500, MD15G1374500

Subgroup 2 (1):
MD08G1147000

Subgroup 3 (1):
MD02G1277900

Subgroup 4 (19):
MD17G1051200, MD09G1051100, MD13G1072300, MD15G1443500, MD01G1037200, MD17G1051300, MD06G1234500, MD15G1260600, MD15G1380900, MD08G1030700, MD08G1192300, MD02G1146300, MD16G1072800, MD06G1193200, MD15G1025900, MD15G1316100, MD14G1241400, MD09G1051200, MD14G1200200

Subgroup 5 (8):
MD10G1253500, MD05G1273700, MD15G1092200, MD09G1205400, MD11G1136800, MD17G1185400, MD08G1112900, MD03G1118500

Subgroup 6 (24):
MD09G1278000, MD06G1236400, MD17G1095000, MD17G1095100, MD14G1243300, MD09G1277500, MD01G1198100, MD09G1107300, MD17G1191000, MD07G1266200, MD07G1127600, MD17G1271000, MD09G1277600, MD06G1025900, MD05G1342200, MD16G1280500, MD17G1271100, MD09G1209300, MD10G1315800, MD09G1277900, MD11G1223900, MD16G1280600, MD01G1050200, MD00G1060600

Subgroup 7 (19):
MD12G1205700, MD09G1112500, MD10G1326500, MD08G1075200, MD05G1352500, MD14G1177200, MD17G1102600, MD06G1171700, MD04G1215500, MD15G1130800, MD10G1276200, MD08G1153600, MD02G1012900, MD16G1097200, MD15G1062700, MD15G1159800, MD06G1071100, MD04G1069700, MD13G1095800

Subgroup 8 (19):
MD02G1156800, MD03G1122400, MD04G1138100, MD05G1059800, MD06G1088700, MD07G1205600, MD08G1024200, MD08G1024300, MD08G1043600, MD10G1068000, MD11G1140600, MD12G1040700, MD12G1153600, MD14G1039700, MD14G1109800, MD15G1021800, MD15G1021900, MD15G1061000, MD15G1271200

Subgroup 9 (18):
MD02G1114900 MD11G1111700 MD02G1133000 MD12G1012600 MD10G1286500 MD07G1215100 MD06G1231300 MD14G1010400 MD03G1106400 MD15G1230800 MD15G1245600 MD15G1079000 MD05G1307400 MD00G1207300 MD11G1118500 MD08G1096300 MD01G1148000 MD14G1235800

Subgroup 10 (2):
MD11G1186500, MD03G1167600

Subgroup 11 (4):
MD16G1248700, MD05G1092200, MD10G1100500, MD13G1241800

Subgroup 12 (2):
MD11G1302000, MD03G1284300

MapMan bin: RNA biosynthesis > transcriptional regulation > Homeobox  transcription factor superfamily
Identifier: 15.5.3
Parent bin: RNA biosynthesis > transcriptional regulation
Child terms with annotated genes: RNA biosynthesis > transcriptional regulation > Homeobox  transcription factor superfamily > transcription factor (HD-ZIP I/II) (44); RNA biosynthesis > transcriptional regulation > Homeobox  transcription factor superfamily > transcription factor (PINTOX) (1); RNA biosynthesis > transcriptional regulation > Homeobox  transcription factor superfamily > transcription factor (NDX) (1); RNA biosynthesis > transcriptional regulation > Homeobox  transcription factor superfamily > transcription factor (zf-HD) (19); RNA biosynthesis > transcriptional regulation > Homeobox  transcription factor superfamily > transcription factor (HD-ZIP III) (8); RNA biosynthesis > transcriptional regulation > Homeobox  transcription factor superfamily > transcription factor (HD-ZIP IV) (24); RNA biosynthesis > transcriptional regulation > Homeobox  transcription factor superfamily > transcription factor (KNOX) (19); RNA biosynthesis > transcriptional regulation > Homeobox  transcription factor superfamily > transcription factor (BEL) (19); RNA biosynthesis > transcriptional regulation > Homeobox  transcription factor superfamily > transcription factor (WOX) (18); RNA biosynthesis > transcriptional regulation > Homeobox  transcription factor superfamily > transcription factor (HOX) (2); RNA biosynthesis > transcriptional regulation > Homeobox  transcription factor superfamily > transcription factor (PHD) (4); RNA biosynthesis > transcriptional regulation > Homeobox  transcription factor superfamily > transcription factor (LD) (2)
